Pyridoxal 5'-phosphate salvage in Jiangella aurantiaca

Class: Cofactor metabolism. Proteins placed by automatic annotation (unreviewed entries).

Sub-pathway: pyridoxal 5'-phosphate from pyridoxine 5'-phosphate
Step 1 of 1: pyridoxal 5'-phosphate synthase (EC 1.4.3.5). Genes: pdxH (E1262_24065, A0A4R5A1Z3)
  pyridoxine 5'-phosphate + O2 = pyridoxal 5'-phosphate + H2O2 [RHEA:15149]
  pyridoxamine 5'-phosphate + O2 + H2O = pyridoxal 5'-phosphate + H2O2 + NH4(+) [RHEA:15817]
